EMBL GEMs Clostridium tetanomorphum DSM 665: Pyrimidine metabolism
Organism: Clostridium tetanomorphum DSM 665
4 reactions and 4 genes.
The model file names no subsystems; reactions are grouped by the subsystem or pathway that their identifiers have in BiGG, VMH, KEGG or MetaCyc, so a group may be only a fragment of its pathway.

- DCMP + H+ + H2O <=> DUMP + Ammonium in the cytosol. DCMP deaminase (EC 3.5.4.12), encoded by WP_035145070.1.
- Cytosine + Alpha-D-Ribose 1-phosphate => Cytidine + Phosphate in the cytosol. Pyrimidine-nucleoside phosphorylase (cytosine) (EC 2.4.2.2), encoded by WP_035148696.1.
- Cytidine + ITP => CMP + H+ + IDP in the cytosol. ITP:cytidine 5'-phosphotransferase (EC 2.7.1.48), encoded by WP_035146015.1.
- ITP + Uridine => H+ + IDP + UMP in the cytosol. Uridine kinase (ITP:Uridine) (EC 2.7.1.48), encoded by WP_035146015.1 or WP_035150930.1.